Disease: Worster-Drought Syndrome
Species: Mus musculus
Database: Rat Genome Database disease ontology annotations
Identifier: DOID:9007853
Synonyms: Congenital suprabulbar paresis
Parent terms: is a Sturge-Weber syndrome; is a intellectual disability; is a syndrome; is a progressive bulbar palsy; is a Dysarthria
Evidence codes: ISO sequence orthology

Genes annotated directly (1):
- Tmtc4 (transmembrane and tetratricopeptide repeat containing 4): ISO from ClinVar PMID:24375697
